A KEGG organism pathway
Organism: Acetobacter orientalis (Prokaryotes > Bacteria > Alphaproteobacteria > Acetobacter)
Derived from the reference map by orthology, which does not show that the pathway is active here.

[Reactions]
  L-Leucine <=> 4-Methyl-2-oxopentanoate. L-Leucine + 2-Oxoglutarate <=> 4-Methyl-2-oxopentanoate + L-Glutamate (R01090, EC 2.6.1.42). Catalysed by branched-chain amino acid aminotransferase: AcetOri_orf01837, AcetOri_orf04596.
  Enzyme N6-(dihydrolipoyl)lysine => Enzyme N6-(lipoyl)lysine. Enzyme N6-(dihydrolipoyl)lysine + NAD+ <=> Enzyme N6-(lipoyl)lysine + NADH + H+ (R07618, EC 1.8.1.4). Catalysed by dihydrolipoyl dehydrogenase: AcetOri_orf00445, AcetOri_orf01494.
  L-Valine <=> 3-Methyl-2-oxobutanoic acid. L-Valine + 2-Oxoglutarate <=> 3-Methyl-2-oxobutanoic acid + L-Glutamate (R01214, EC 2.6.1.42). Catalysed by branched-chain amino acid aminotransferase: AcetOri_orf01837, AcetOri_orf04596.
  L-Isoleucine <=> (S)-3-Methyl-2-oxopentanoic acid. L-Isoleucine + 2-Oxoglutarate <=> (S)-3-Methyl-2-oxopentanoic acid + L-Glutamate (R02199, EC 2.6.1.42). Catalysed by branched-chain amino acid aminotransferase: AcetOri_orf01837, AcetOri_orf04596.
  L-3-Aminoisobutanoate <=> (S)-Methylmalonate semialdehyde. L-Alanine + (S)-Methylmalonate semialdehyde <=> Pyruvate + L-3-Aminoisobutanoate (R04187, EC 2.6.1.18). Catalysed by beta-alanine--pyruvate transaminase: AcetOri_orf04228.
  L-3-Aminoisobutanoate <=> (S)-Methylmalonate semialdehyde. L-3-Aminoisobutanoate + 2-Oxoglutarate <=> (S)-Methylmalonate semialdehyde + L-Glutamate (R04188, EC 2.6.1.22). Catalysed by 4-aminobutyrate aminotransferase / (S)-3-amino-2-methylpropionate transaminase / 5-aminovalerate transaminase: AcetOri_orf02127.

The pathway described above: Valine, leucine and isoleucine degradation - Acetobacter orientalis
KEGG pathway aot00280
Class: Metabolism > Amino acid metabolism
